Organism: Brassica rapa FPsc
Source: Brapa_fpscCyc enzyme list, placed on PMN pathways by enzyme name (computationally predicted pathway/genome database)

Reaction steps:
1. a 2,3,4-saturated (3R)-3-hydroxyacyl-CoA <=> a 2,3,4-saturated (3S)-3-hydroxyacyl-CoA (EC 5.1.2.3)
   enzyme: 3-hydroxybutyryl-CoA epimerase, encoded by Brara.E03253, Brara.H01176, Brara.H01462, Brara.A03635, Brara.K00991, Brara.C03180, Brara.A00825
2. a 2,3,4-saturated (3R)-3-hydroxyacyl-CoA => a (2E)-2-enoyl-CoA + H2O (EC 4.2.1.119)
   enzyme: D-specific enoyl-CoA hydratase, encoded by Brara.C01045, Brara.G03411, Brara.J01395
3. a (2E,4Z)-2,4-dienoyl-CoA + NADPH + H+ => a (3E)-3-enoyl-CoA + NADP+ (EC 1.3.1.124)
   enzyme: 2,4-dienoyl-CoA reductase, encoded by Brara.C03434, Brara.E02824
4. a (3E)-3-enoyl-CoA <=> a (2E)-2-enoyl-CoA (EC 5.3.3.8)
   enzyme: enoyl-CoA isomerase, encoded by Brara.D00637, Brara.I00363, Brara.E03253, Brara.H01176, Brara.H01462, Brara.H00755, Brara.B01670, Brara.A03635, Brara.K00991, Brara.C03180, Brara.A00825
5. a (2E)-2-enoyl-CoA + H2O <=> a 2,3,4-saturated (3S)-3-hydroxyacyl-CoA (EC 4.2.1.17)
   enzyme: enoyl-CoA hydratase, encoded by Brara.E03253, Brara.H01176, Brara.H01462, Brara.H02957, Brara.A03635, Brara.K00991, Brara.C03180, Brara.A00825
   follows step 2

Genes (17): Brara.E03253, Brara.H01176, Brara.H01462, Brara.A03635, Brara.K00991, Brara.C03180, Brara.A00825, Brara.C01045, Brara.G03411, Brara.J01395, Brara.C03434, Brara.E02824, Brara.D00637, Brara.I00363, Brara.H00755, Brara.B01670, Brara.H02957

This is the pathway unsaturated, even numbered fatty acid β-oxidation

Identifier: PWY-5138
Synonyms: fatty acid β-oxidation IV (unsaturated, even number)
Pathway class: Fatty Acid Degradation
Evidence in the reference record: computational

Summary (from the reference record of this pathway):
Some of the most prevalent fatty acids in lipid storage tissues, such as linoleate and α-linolenate, contain cis-double bonds on even-numbered carbons. When such fatty acids are processed by the first enzyme of the core β-oxidation pathway, short-chain acyl-CoA oxidase (see fatty acid β-oxidation II (peroxisome)), they are converted into a (2E,4Z)-2,4-dienoyl-CoA. This intermediate cannot proceed directly through the core β-oxidation pathway, and must be processed via either of two alternative routes. In the first route a (2E,4Z)-2,4-dienoyl-CoA enters the so called reductase/isomerase pathway, which involves the enzymes 2,4-dienoyl-CoA reductase and delta-3, delta2-enoyl-CoA isomerase. In this route the dienoyl-CoA is converted to a (2E)-2-enoyl-CoA, which can be processed further by the core β-oxidation pathway. Alternatively, a (2E,4Z)-2,4-dienoyl-CoA can be converted to a (2Z)-2-enoyl-CoA through one more cycle of core beta-oxidation pathway. A cis-2-enoyl-CoA cannot be completely degraded via the core β-oxidation pathway since its hydratation yields a 2,3,4-saturated (3R)-3-hydroxyacyl-CoA which is not a substrate for ENZRXN-12592. Thus, the D-3-hydroxyacyl-CoA enters the so called epimerase pathway that involves converting a 2,3,4-saturated (3R)-3-hydroxyacyl-CoA to a 2,3,4-saturated (3S)-3-hydroxyacyl-CoA by ENZRXN-12606. Alternatively, this conversion can be performed by two stereo-specific enoyl-CoA hydratases. The L-3-hydroxyacyl-CoA then returns to the core β-oxidation pathway for complete degradation. The ENZRXN-12609 and ENZRXN-12606 activities, together with two enzyme activities also found in the core β-oxidation pathway, namely ENZRXN-12601 (2-enoyl-CoA hydratase I) and ENZRXN-12592, are attributed to a single multifunctional protein (MFP). Studies in Cucumis sativus cotyledon suggested the epimerase pathway is much more effective than the reductase/isomerase pathway [PMID 1879422], whereas studies in Arabidopsis thaliana indicated that both pathways have a similar contribution [PMID 11080293].
